A KEGG organism pathway
Organism: Nitrosococcus oceani (Prokaryotes > Bacteria > other Gammaproteobacteria > Nitrosococcus)
Projected from a reference pathway through KEGG orthologs, so not all of it need apply to this organism.

## Genes
* Noc_2360: Flagellar hook-basal body complex protein FliE [K02408]
* Noc_2359: Flagellar FliF M-ring protein [K02409]
* Noc_2358: Flagellar motor switch protein FliG [K02410]
* Noc_2357: Flagellar assembly protein FliH [K02411]
* Noc_2356: Flagellar biosynthesis/type III secretory pathway ATPase, FliI/YscN [K02412; EC 7.4.2.8]
* Noc_2355: Flagellar FliJ-like protein [K02413]
* Noc_2354: Flagellar hook-length control protein [K02414]
* Noc_2166: Flagellar basal body-associated protein FliL [K02415]
* Noc_2165: Flagellar motor switch protein FliM [K02416]
* Noc_2164: Surface presentation of antigens (SPOA) protein [K02417]
* Noc_2163: Flagellar biosynthesis protein, FliO [K02418]
* Noc_2162: Flagellar transport protein FliP [K02419]
* Noc_2161: Flagellar biosynthesis protein FliQ [K02420]
* Noc_2160: Flagellar biosynthesis protein FliR [K02421]
* Noc_2158: Flagellar biosynthesis protein FlhA [K02400]
* Noc_2159: Flagellar biosynthetic protein FlhB [K02401]
* Noc_2683: flagellar protein FlgA [K02386]
* Noc_2378: Flagellar basal-body rod protein FlgB [K02387]
* Noc_2377: Flagellar basal-body rod protein FlgC [K02388]
* Noc_2376: Flagellar hook capping protein [K02389]
* Noc_2375: conserved hypothetical protein [K02390]
* Noc_2374: Protein of unknown function DUF1078 [K02391]
* Noc_2373: conserved hypothetical protein [K02392]
* Noc_2372: Flagellar L-ring protein [K02393]
* Noc_2371: Flagellar P-ring protein [K02394]
* Noc_2370: Mannosyl-glycoprotein endo-beta-N-acetylglucosamidase [K02395]
* Noc_2369: conserved hypothetical protein [K02396]
* Noc_2368: Flagellin-like protein [K02397]
* Noc_2367: Flagellin [K02406]
* Noc_2365: Flagellar hook-associated protein 2 [K02407]
* Noc_2364: Flagellar protein FliS [K02422]
* Noc_2363: hypothetical protein [K02423]
* Noc_0833: MotA/TolQ/ExbB proton channel [K02556]
* Noc_0834: OmpA/MotB [K02557]
* Noc_2684: anti-sigma-28 factor, FlgM [K02398]
* Noc_2685: FlgN [K02399]
* Noc_2066: RNA polymerase, sigma 70 subunit, RpoD [K03086]
* Noc_0045: RNA polymerase, sigma 70 subunit, RpoD [K03086]
* Noc_2362: Sigma-54 specific, transcriptional regulator, Fis family [K10941]
* Noc_2793: RNA polymerase, sigma 54 subunit, RpoN/SigL [K03092]
* Noc_2361: two component Sigma-54 specific, transcriptional regulator, Fis famliy [K10943]
* Noc_2155: RNA polymerase, sigma 28 subunit, SigD/FliA/WhiG [K02405]

The pathway described above: Flagellar assembly - Nitrosococcus oceani
KEGG pathway noc02040
Class: Cellular Processes > Cell motility
